Phospholipid metabolism in Aquarana catesbeiana

Class: Lipid metabolism. Proteins placed by automatic annotation (unreviewed entries).

Member: phosphatidate phosphatase (EC 3.1.3.4); diacylglycerol diphosphate phosphatase (EC 3.6.1.75); 2-lysophosphatidate phosphatase (EC 3.1.3.106). Genes: AB205_0192450 (A0A2G9RXU4)
  a 1,2-diacyl-sn-glycero-3-phosphate + H2O = a 1,2-diacyl-sn-glycerol + phosphate [RHEA:27429]
  N-(9Z-octadecenoyl)-ethanolamine phosphate + H2O = N-(9Z-octadecenoyl) ethanolamine + phosphate [RHEA:62160]
  (9Z)-octadecenoyl-sn-glycero-3-phosphate + H2O = (9Z-octadecenoyl)-glycerol + phosphate [RHEA:50884]
  sphing-4-enine 1-phosphate + H2O = sphing-4-enine + phosphate [RHEA:27518]
  an N-acylsphing-4-enine 1-phosphate + H2O = an N-acylsphing-4-enine + phosphate [RHEA:33743]
  1,2-di-(9Z-octadecenoyl)-sn-glycero-3-phosphate + H2O = 1,2-di-(9Z-octadecenoyl)-sn-glycerol + phosphate [RHEA:43244]
  N-(octanoyl)-sphing-4-enine-1-phosphate + H2O = N-octanoylsphing-4-enine + phosphate [RHEA:62040]
  a monoacyl-sn-glycero-3-phosphate + H2O = a monoacylglycerol + phosphate [RHEA:46736]
  1,2-dihexadecanoyl-sn-glycero-3-phosphate + H2O = 1,2-dihexadecanoyl-sn-glycerol + phosphate [RHEA:43236]
  1-(9Z-octadecenoyl)-sn-glycero-3-phosphate + H2O = 1-(9Z-octadecenoyl)-sn-glycerol + phosphate [RHEA:39835]
  a 1,2-diacyl-sn-glycerol 3-diphosphate + H2O = a 1,2-diacyl-sn-glycero-3-phosphate + phosphate + H(+) [RHEA:27449]
  a 1-acyl-sn-glycero-3-phosphate + H2O = a 1-acyl-sn-glycerol + phosphate [RHEA:33155]
  1-hexadecanoyl-2-(9Z-octadecenoyl)-sn-glycero-3-phosphate + H2O = 1-hexadecanoyl-2-(9Z-octadecenoyl)-sn-glycerol + phosphate [RHEA:41255]
Other members. Genes: AB205_0141480 (A0A2G9RP17), AB205_0053300 (A0A2G9S7E6)
